Organism: Solimicrobium silvestre. Proteins placed by automatic annotation (unreviewed entries).

Other members. Genes: efp (S2091_2201, A0A2S9GZF1)

Pathway: polypeptide chain elongation (protein biosynthesis) in Solimicrobium silvestre.
